Biosynthesis of unsaturated fatty acids - Pseudomonas mosselii
KEGG pathway pmol01040
Organism: Pseudomonas mosselii (Prokaryotes > Bacteria > other Gammaproteobacteria > Pseudomonas)
Genes are placed on KEGG's reference pathway by orthology. The organism may not use every step.
Only part of this genome's gene assignments is listed here.
Class: Metabolism > Lipid metabolism

[Reactions]
  Palmitoyl-CoA => Hexadecanoic acid. Palmitoyl-CoA + H2O <=> CoA + Hexadecanoic acid (R01274, EC 3.1.2.20, 3.1.2.-). Catalysed by acyl-CoA thioesterase II: tesB (CLJ08_16115); acyl-CoA thioesterase: CLJ08_13290.
